# Glyoxylate and dicarboxylate metabolism - Curtobacterium poinsettiae
KEGG pathway cpon00630
Organism: Curtobacterium poinsettiae (Prokaryotes > Bacteria > Actinomycetota > Curtobacterium)
Projected from a reference pathway through KEGG orthologs, so not all of it need apply to this organism.
Only part of this genome's gene assignments is listed here.
Class: Metabolism > Carbohydrate metabolism

Reactions:
* Glycine => Ammonia. Glycine + Tetrahydrofolate + NAD+ <=> 5,10-Methylenetetrahydrofolate + Ammonia + CO2 + NADH + H+ (R01221, EC 1.4.1.27). Catalysed by dihydrolipoyl dehydrogenase: lpdA (N8D78_10530); glycine cleavage system T protein (aminomethyltransferase): gcvT (N8D78_06665).
* L-Glutamate => L-Glutamine. ATP + L-Glutamate + Ammonia <=> ADP + Orthophosphate + L-Glutamine (R00253, EC 6.3.1.2). Catalysed by glutamine synthetase: glnA (N8D78_10480), glnA (N8D78_10505).
* N-Formylderivatives => Formate. 10-Formyltetrahydrofolate + H2O <=> Formate + Tetrahydrofolate (R00944, EC 3.5.1.10). Catalysed by formyltetrahydrofolate deformylase: purU (N8D78_00765).
